7q11.23 copy number variation syndrome
Organism: Mus musculus. WikiPathways WP4932.
This pathway was inferred from Homo sapiens pathway WP4932.gpml (WP4932_r140747) with a 91.0% conversion rate.
Classified as: genetic disease; Williams-Beuren syndrome; disease pathway; chromosomal duplication syndrome

7q11.23 copy number variation syndrome (MIM 609757, also called Williams-Beuren region duplication syndrome, WBS duplication syndrome, Chromosome 7q11.23 duplication syndrome, or Somerville-van-der-Aa syndrome) is a copy number variation syndrome with a duplication in the region chr7:72,744,454-74,142,513 (GRCh37/hg19). The breakpoint is defined from Carolyn B Mervis 7q11.23 Duplication Syndrome in Gene Reviews PMID: 20301295.

Steps of the pathway (the order is not curated; it follows the arrows of the diagram):
1. FK506 modifies Fkbp6
2. Fkbp6 -| Gapdh (PMID 19001379)
3. Fkbp6 binds synaptonemal complex (PMID 12764197)
4. Fkbp6 binds Cltc:Hspa2:Fkbp6 complex (PMID 18529014)
5. rapamycin modifies Fkbp6
6. glucose stimulates Mlxipl (PMID 24222088)
7. Baz1b binds Pcna (PMID 15543136)
8. Baz1b binds Myo1c:Ercc6:Dek:Smarca5:Ddx21:Mybbp1a:Sf3b1:Baz1b:rRNA:B-WICH chromatin remodelling complex complex (PMID 16603771)
9. Myo1c:Ercc6:Dek:Smarca5:Ddx21:Mybbp1a:Sf3b1:Baz1b:rRNA:B-WICH chromatin remodelling complex complex is linked to important for embryonic development, especialy of cranio-facial features
10. Bcl7b -| Ctnnb1 (PMID 25569233)
11. Bcl7b -| Hmga1b (PMID 25569233)
12. Bcl7b -| [Wnt Signaling] (PMID 25569233)
13. Bcl7b -| [Apoptosis] (PMID 25569233)
14. Tbl2 binds Ubiad1 (PMID 23564352)
15. Tbl2 binds Eif2ak3 (stimulated by [ER stress]; PMID 25393282)
16. Trim50 => Trim50 (catalysed by Hdac6; PMID 24308962)
17. Trim50 binds Hdac6 (PMID 22792322)
18. Trim50 binds Nup62 (PMID 22792322)
19. Trim50 binds Sqstm1 (PMID 22792322)
20. Trim50 binds Ube2l6 (PMID 18398435)
21. Trim50 binds Ube2e1 (PMID 18398435)
22. Trim50 binds Ube2e3 (PMID 18398435)
23. Nup62 stimulates Hdac6 (PMID 24086678)
24. Sqstm1 stimulates Hdac6 (PMID 24086678)
25. Fzd9 binds Wnt2 (PMID 27509850)
26. Fzd9 is linked to dendrite phenotype development (PMID 27509850)
27. Vps37d binds Tsg101:Mvb12a:ESCRT-I complex:Vps28:Vps37a:Vps37b:Vps37c:Vps37d complex (PMID 20588296)
28. Tsg101:Mvb12a:ESCRT-I complex:Vps28:Vps37a:Vps37b:Vps37c:Vps37d complex is linked to [Endosomal budding]
29. Tsg101:Mvb12a:ESCRT-I complex:Vps28:Vps37a:Vps37b:Vps37c:Vps37d complex is linked to [Virus budding]
30. Becn1 => Becn1 (catalysed by Trim50; PMID 29604308)
31. Becn1 binds Ulk1 (PMID 29604308)
32. Pklr drives transcription or translation of Pklr (stimulated by Mlxipl; PMID 15118080, 11698644, 16885160)
33. (Fas, Acaca, Acacb, Pklr) stimulates [Lipogenesis] (PMID 24222088)
34. Acaca drives transcription or translation of Acaca (stimulated by Mlxipl; PMID 15118080, 11698644, 16885160)
35. Acacb drives transcription or translation of Acacb (stimulated by Mlxipl; PMID 15118080, 11698644, 16885160)
36. Fas drives transcription or translation of Fas (stimulated by Mlxipl; PMID 15118080, 11698644, 16885160)
37. Eif2a => Eif2a (catalysed by Eif2ak3 (itself stimulated by [ER stress]); PMID 26239904, 25393282)
38. ATP => ADP (catalysed by Baz1b; Rhea 10596; PMID 19092802)
39. H2ax is covalently bonded to L-tyrosine-O-phosphate(2−) residue
40. H2ax is covalently bonded to L-tyrosine residue
41. L-tyrosine residue => L-tyrosine-O-phosphate(2−) residue (catalysed by Baz1b; Rhea 10596; PMID 19092802)
42. Atf4 drives transcription or translation of Atf4 (inhibited by Tbl2 (itself stimulated by [ER stress]), Eif2a; PMID 25393282)
43. Mapk3 binds Gtf2i (PMID 10648599)
44. Gtf2i binds Btk (PMID 9012831, 14623887, 10373551)
45. Gtf2i binds Hdac2 (PMID 12493763)
46. Gtf2i binds Myc (PMID 8377829)
47. Gtf2i binds Prkg1 (PMID 12082086)
48. Gtf2i binds Usf1 (PMID 9384587)
49. Hdac3 binds Gtf2i (PMID 12393887, 12239342)
50. Botulinum neurotoxin type C -| Stx1a
51. Stx1a binds SNARE complex:Snap25:Stx1a:Vamp2 complex (PMID 26635000, 23091057)
52. Clostridium enterotoxin binds Cldn13 (PMID 9334247)
53. Cldn13 binds Cldn1 (PMID 20375010)
54. Cldn1 -> [Tight junctions]
55. chaperone function is linked to Dnajc30
56. Dnajc30 stimulates Atp5a1 (Atp5f1a):Atpaf2:Atp5b (Atp5f1b):Atpaf1:Vps9d1:Atp5d (Atp5f1d):Atp5e (Atp5f1e):Atp5o (Atp5po):mt-Atp6:mt-Atp8:Atp5pb:ATP5MC1:Atp5g2 (Atp5mc2):Atp5g3 (Atp5mc3):ATP synthase F0 and F1 complex complex (PMID 30318146)
57. Atp5a1 (Atp5f1a):Atpaf2:Atp5b (Atp5f1b):Atpaf1:Vps9d1:Atp5d (Atp5f1d):Atp5e (Atp5f1e):Atp5o (Atp5po):mt-Atp6:mt-Atp8:Atp5pb:ATP5MC1:Atp5g2 (Atp5mc2):Atp5g3 (Atp5mc3):ATP synthase F0 and F1 complex complex is linked to Brain development (PMID 30318146)
58. Bud23 stimulates Grip1 (PMID 24488492)
59. Bud23 is linked to Involved in histone methylation (PMID 24488492)
60. Abhd11 is required for Oxoglutarate dehydrogenase complex:Dld:Dlst:Ogdh complex
61. Oxoglutarate dehydrogenase complex:Dld:Dlst:Ogdh complex -> [TCA cycle]
62. Cldn3 binds Cldn1 (PMID 12909588)
63. Cldn3 binds Cldn5 (PMID 12909588)
64. Cldn5 -> [Tight junctions]
65. Limk1 -| Cfl1 (PMID 12963706)
66. Limk1 stimulates Cdkn1c (PMID 14530263)
67. Limk1 binds Nrg1 (PMID 9685409)
68. Nrg1 is linked to synaptic plasticity heart development
69. Eif4h stimulates [Eukaryotic Translation Initiation] (PMID 9516461)
70. Lat2 => Lat2 (stimulated by [B Cell Receptor Signaling Pathway]; PMID 12514734)
71. Lat2 binds Grb2 (PMID 12514734)
72. Rfc2 binds Brd4 (PMID 12192049)
73. Rfc2 binds Chtf18 (PMID 12930902, 12766176)
74. Rfc2 binds Pcna (PMID 9228079, 8093561, 12171929)
75. Rfc2 binds Rfc5 (PMID 9228079, 9751713)
76. Rfc2 is linked to DNA replication
77. Clip2 binds Clasp1 (PMID 11290329)
78. Clip2 binds Clasp2 (PMID 11290329)
79. Clip2 is linked to links microtubules to dendritic lamellar body cytosol organization
80. Gtf2ird1 binds Hoxc8 (PMID 11438732)
81. Gtf2ird1 binds Rb1 (PMID 10642537)
82. Mettl27 is linked to methyl-transferase activity no specific functions known
83. Eln binds Fbln5:Fbln2:Fbn1 complex (PMID 17255108)
84. Eln -> [Elastic fibre formation]
85. Cl⁻ is linked to Cl⁻ (catalysed by Cldn13)
86. unknown function is linked to Tmem270
87. guanosine 5'-monophosphate residue => N7-methylguanosine 5'-phosphate residue (catalysed by Bud23; PMID 25851604)
88. S-adenosyl-L-methionine => S-adenosyl-L-homocysteine (catalysed by Bud23; PMID 25851604)
89. Dopamine is linked to Dopamine (catalysed by SNARE complex:Snap25:Stx1a:Vamp2 complex)
90. Serotonin is linked to Serotonin (catalysed by SNARE complex:Snap25:Stx1a:Vamp2 complex)
91. Norepinephrine is linked to Norepinephrine (catalysed by SNARE complex:Snap25:Stx1a:Vamp2 complex)
92. GABA is linked to GABA (catalysed by SNARE complex:Snap25:Stx1a:Vamp2 complex)
93. Glutamate is linked to Glutamate (catalysed by SNARE complex:Snap25:Stx1a:Vamp2 complex)
94. Acetylcholine is linked to Acetylcholine (catalysed by SNARE complex:Snap25:Stx1a:Vamp2 complex)

Also drawn, without a connecting line: Trim50; Becn1; Gm23111; Gm25204; RN7SL265P; hsa-mir-4284; ABHD11-AS1; MIR590; RNU6-1070P; RNA5SP233; STAG3L2; ELN-AS1

Gene products (107): Gm23111, Myo1c, Ercc6, Dek, Smarca5, Ddx21, Mybbp1a, Sf3b1, Baz1b, Atp5f1a, Atpaf2, Atp5f1b, Atpaf1, Vps9d1, Atp5f1d, Atp5f1e, Atp5po, ATP6, ATP8, Atp5pb, Atp5mc1, Atp5mc2, Atp5mc3, Mir590, Fas, Fbln5, Gtf2i, Mapk3, Hdac2, Atf4, Cldn13, Tbl2, Gm25204, Acaca, Ube2e1, Limk1, Cltc, Usf1, Nrg1, Trim50, Tmem270, Abhd11, Sqstm1, Eif4h, Wnt2, Fzd9, Rfc2, Clip2, Rb1, Ctnnb1, Nup62, Tsg101, Hspa2, Snap25, Hoxc8, Mettl27, Bcl7b, Dld, Clasp1, Fbln2, Ube2l6, Mlxipl, Cldn3, Gapdh, Pcna, Mvb12a, Prkg1, Grip1, H2ax, Cldn5, Ubiad1, Vps37d, Dlst, Stx1a, Ulk1, Ogdh, Hdac6, Vamp2, Acacb, Dnajc30, Rfc5, Cdkn1c, Clasp2, Bud23, Gtf2ird1, Fbn1, Btk, Myc, Brd4, Eif2a, Hmga1b, Fkbp6, Pklr, Becn1, Cfl1, Chtf18, Eif2ak3, Lat2, Hdac3, Cldn1, Grb2, Eln, Ube2e3, Vps28, Vps37a, Vps37b, Vps37c

Small molecules: rRNA, S-adenosyl-L-homocysteine, ATP, Norepinephrine, GABA, L-tyrosine residue, Serotonin, FK506, S-adenosyl-L-methionine, N7-methylguanosine 5'-phosphate residue, guanosine 5'-monophosphate residue, rapamycin, Dopamine, Cl⁻, Glutamate, Acetylcholine, glucose, ADP, L-tyrosine-O-phosphate(2−) residue

Linked pathways: B Cell Receptor Signaling Pathway; Elastic fibre formation; Tight junctions; Wnt Signaling; Eukaryotic Translation Initiation; TCA cycle; Lipogenesis; Endosomal budding; ER stress; Apoptosis; Virus budding
Diagram labels: RNA gene; phosphorylated state; Schizophrenia risk gene; pseudo gene; ubiquitinated state; clearance of ubiquitinated proteins in the aggreasome; Neurotransmitter release mechanism in synapsis
References:
- Jangani M et al. (2014) The methyltransferase WBSCR22/Merm1 enhances glucocorticoid receptor function and is regulated in lung inflammation and cancer. J Biol Chem. PMID 24488492
- Britsch S (2007) The neuregulin-I/ErbB signaling systemin development and disease. Adv Anat Embryol Cell Biol. PMID 17432114
- Novina CD et al. (1999) Regulation of nuclear localization and transcriptional activity of TFII-I by Bruton's tyrosine kinase. Mol Cell Biol. PMID 10373551
- Richter-Cook NJ et al. (1998) Purification and characterization of a new eukaryotic protein translation factor. Eukaryotic initiation factor 4H. J Biol Chem. PMID 9516461
- Zorbas C et al. (2015) The human 18S rRNA base methyltransferases DIMT1L and WBSCR22-TRMT112 but not rRNA modification are required for ribosome biogenesis. Mol Biol Cell. PMID 25851604
- Rodríguez F et al. (2012) Munc18-1 controls SNARE protein complex assembly during human sperm acrosomal exocytosis. J Biol Chem. PMID 23091057
- Crackower MA et al. (2003) Essential role of Fkbp6 in male fertility and homologous chromosome pairing in meiosis. Science. PMID 12764197
- Janssen E et al. (2003) LAB: a new membrane-associated adaptor molecule in B cell activation. Nat Immunol. PMID 12514734
- Maruyama T et al. (2002) A Mammalian bromodomain protein, brd4, interacts with replication factor C and inhibits progression to S phase. Mol Cell Biol. PMID 12192049
- Cai J et al. (1998) ATP hydrolysis catalyzed by human replication factor C requires participation of multiple subunits. Proc Natl Acad Sci U S A. PMID 9751713
- Coyne CB et al. (2003) Role of claudin interactions in airway tight junctional permeability. Am J Physiol Lung Cell Mol Physiol. PMID 12909588
- Ma L et al. (2006) ChREBP*Mlx is the principal mediator of glucose-induced gene expression in the liver. J Biol Chem. PMID 16885160
- Roy AL et al. (1993) Direct role for Myc in transcription initiation mediated by interactions with TFII-I. Nature. PMID 8377829
- Yang W et al. (1997) BAP-135, a target for Bruton's tyrosine kinase in response to B cell receptor engagement. Proc Natl Acad Sci U S A. PMID 9012831
- Funakoshi T et al. (2007) Two distinct human POM121 genes: requirement for the formation of nuclear pore complexes. FEBS Lett. PMID 17900573
- Merkle CJ et al. (2003) Cloning and characterization of hCTF18, hCTF8, and hDCC1. Human homologs of a Saccharomyces cerevisiae complex involved in sister chromatid cohesion establishment. J Biol Chem. PMID 12766176
- Hakimi MA et al. (2003) A candidate X-linked mental retardation gene is a component of a new family of histone deacetylase-containing complexes. J Biol Chem. PMID 12493763
- Fusco C et al. (2012) The E3-ubiquitin ligase TRIM50 interacts with HDAC6 and p62, and promotes the sequestration and clearance of ubiquitinated proteins into the aggresome. PLoS One. PMID 22792322
- Bodoor K et al. (1999) Function and assembly of nuclear pore complex proteins. Biochem Cell Biol. PMID 10546895
- Wen YD et al. (2003) Histone deacetylase 3 binds to and regulates the multifunctional transcription factor TFII-I. J Biol Chem. PMID 12393887
- Xiao A et al. (2009) WSTF regulates the H2A.X DNA damage response via a novel tyrosine kinase activity. Nature. PMID 19092802
- Akhmanova A et al. (2001) Clasps are CLIP-115 and -170 associating proteins involved in the regional regulation of microtubule dynamics in motile fibroblasts. Cell. PMID 11290329
- Cavellán E et al. (2006) The WSTF-SNF2h chromatin remodeling complex interacts with several nuclear proteins in transcription. J Biol Chem. PMID 16603771
- Ohta S et al. (2002) A proteomics approach to identify proliferating cell nuclear antigen (PCNA)-binding proteins in human cell lysates. Identification of the human CHL12/RFCs2-5 complex as a novel PCNA-binding protein. J Biol Chem. PMID 12171929
- Iizuka K et al. (2004) Deficiency of carbohydrate response element-binding protein (ChREBP) reduces lipogenesis as well as glycolysis. Proc Natl Acad Sci U S A. PMID 15118080
- Heissenberger C et al. (2019) Loss of the ribosomal RNA methyltransferase NSUN5 impairs global protein synthesis and normal growth. Nucleic Acids Res. PMID 31722427
- Harris HJ et al. (2010) Claudin association with CD81 defines hepatitis C virus entry. J Biol Chem. PMID 20375010
- Xu X et al. (2013) Transcriptional control of hepatic lipid metabolism by SREBP and ChREBP. Semin Liver Dis. PMID 24222088
- Jarczowski F et al. (2008) FKBP36 forms complexes with clathrin and Hsp72 in spermatocytes. Biochemistry. PMID 18529014
- Micale L et al. (2008) Williams-Beuren syndrome TRIM50 encodes an E3 ubiquitin ligase. Eur J Hum Genet. PMID 18398435
- Tussié-Luna MI et al. (2002) Physical and functional interactions of histone deacetylase 3 with TFII-I family proteins and PIASxbeta. Proc Natl Acad Sci U S A. PMID 12239342
- Kim DW et al. (2000) Extracellular signal-regulated kinase binds to TFII-I and regulates its activation of the c-fos promoter. Mol Cell Biol. PMID 10648599
- Tsukumo Y et al. (2014) TBL2 is a novel PERK-binding protein that modulates stress-signaling and cell survival during endoplasmic reticulum stress. PLoS One. PMID 25393282
- Yan J et al. (2013) SQSTM1/p62 interacts with HDAC6 and regulates deacetylase activity. PLoS One. PMID 24086678
- Wang JY et al. (1998) Transmembrane neuregulins interact with LIM kinase 1, a cytoplasmic protein kinase implicated in development of visuospatial cognition. J Biol Chem. PMID 9685409
- Rex EB et al. (2017) A Genome-Wide Arrayed cDNA Screen to Identify Functional Modulators of α7 Nicotinic Acetylcholine Receptors. SLAS Discov. PMID 27789755
- Fredericks WJ et al. . PMID 23564352
- Craig TJ et al. (2015) SUMOylation of Syntaxin1A regulates presynaptic endocytosis. Sci Rep. PMID 26635000
- Sacristán C et al. (2004) Mechanism of Bruton's tyrosine kinase-mediated recruitment and regulation of TFII-I. J Biol Chem. PMID 14623887
- El-Hallous E et al. (2007) Fibrillin-1 interactions with fibulins depend on the first hybrid domain and provide an adaptor function to tropoelastin. J Biol Chem. PMID 17255108
- Bermudez VP et al. (2003) The alternative Ctf18-Dcc1-Ctf8-replication factor C complex required for sister chromatid cohesion loads proliferating cell nuclear antigen onto DNA. Proc Natl Acad Sci U S A. PMID 12930902
- Foletta VC et al. (2003) Direct signaling by the BMP type II receptor via the cytoskeletal regulator LIMK1. J Cell Biol. PMID 12963706
- Chailangkarn T et al. (2016) A human neurodevelopmental model for Williams syndrome. Nature. PMID 27509850
- Jarczowski F et al. (2009) FKBP36 is an inherent multifunctional glyceraldehyde-3-phosphate dehydrogenase inhibitor. J Biol Chem. PMID 19001379
- Tussié-Luna MI et al. (2001) Repression of TFII-I-dependent transcription by nuclear exclusion. Proc Natl Acad Sci U S A. PMID 11438732
- Uehara T et al. (2015) The Tumor Suppressor BCL7B Functions in the Wnt Signaling Pathway. PLoS Genet. PMID 25569233
- Katahira J et al. (1997) Clostridium perfringens enterotoxin utilizes two structurally related membrane proteins as functional receptors in vivo. J Biol Chem. PMID 9334247
- Kawaguchi T et al. (2001) Glucose and cAMP regulate the L-type pyruvate kinase gene by phosphorylation/dephosphorylation of the carbohydrate response element binding protein. Proc Natl Acad Sci U S A. PMID 11698644
- Janin M et al. (2019) Epigenetic loss of RNA-methyltransferase NSUN5 in glioma targets ribosomes to drive a stress adaptive translational program. Acta Neuropathol. PMID 31428936
- Yokoo T et al. (2003) p57Kip2 regulates actin dynamics by binding and translocating LIM-kinase 1 to the nucleus. J Biol Chem. PMID 14530263
- Fusco C et al. (2014) HDAC6 mediates the acetylation of TRIM50. Cell Signal. PMID 24308962
- Roy AL et al. (1997) Cloning of an inr- and E-box-binding protein, TFII-I, that interacts physically and functionally with USF1. EMBO J. PMID 9384587
- Pan ZQ et al. (1993) The subunits of activator 1 (replication factor C) carry out multiple functions essential for proliferating-cell nuclear antigen-dependent DNA synthesis. Proc Natl Acad Sci U S A. PMID 8093561
- Tsukumo Y et al. (2016) TBL2 Associates With ATF4 mRNA Via Its WD40 Domain and Regulates Its Translation During ER Stress. J Cell Biochem. PMID 26239904
- Yan X et al. (2000) Characterization and gene structure of a novel retinoblastoma-protein-associated protein similar to the transcription regulator TFII-I. Biochem J. PMID 10642537
- Poot RA et al. (2004) The Williams syndrome transcription factor interacts with PCNA to target chromatin remodelling by ISWI to replication foci. Nat Cell Biol. PMID 15543136
- Hurley JH et al. (2010) Membrane budding and scission by the ESCRT machinery: it's all in the neck. Nat Rev Mol Cell Biol. PMID 20588296
- Fusco C et al. (2018) TRIM50 regulates Beclin 1 proautophagic activity. Biochim Biophys Acta Mol Cell Res. PMID 29604308
- Casteel DE et al. (2002) cGMP-dependent protein kinase I beta physically and functionally interacts with the transcriptional regulator TFII-I. J Biol Chem. PMID 12082086
- Tebbenkamp ATN et al. (2018) The 7q11.23 Protein DNAJC30 Interacts with ATP Synthase and Links Mitochondria to Brain Development. Cell. PMID 30318146
- Cai J et al. (1997) A complex consisting of human replication factor C p40, p37, and p36 subunits is a DNA-dependent ATPase and an intermediate in the assembly of the holoenzyme. J Biol Chem. PMID 9228079